L-methionine biosynthesis via de novo pathway in Clostridium oryzae

Class: Amino-acid biosynthesis. Proteins placed by automatic annotation (unreviewed entries).

Sub-pathway: L-homoserine from L-aspartate
Step 1 of 3: aspartate kinase (EC 2.7.2.4). Genes: yclM (CLORY_17930, A0A1V4IRJ2)
  L-aspartate + ATP = 4-phospho-L-aspartate + ADP [RHEA:23776]
Step 3 of 3: homoserine dehydrogenase (EC 1.1.1.3). Genes: hom (CLORY_21650, A0A1V4IPD5)
  L-homoserine + NADP(+) = L-aspartate 4-semialdehyde + NADPH + H(+) [RHEA:15761]

Sub-pathway: L-methionine from L-homocysteine (MetH route)
Step 1 of 1: methionine synthase (EC 2.1.1.13). Genes: metH (CLORY_33430, A0A1V4IHN8)
  (6S)-5-methyl-5,6,7,8-tetrahydrofolate + L-homocysteine = (6S)-5,6,7,8-tetrahydrofolate + L-methionine [RHEA:11172]

Sub-pathway: O-acetyl-L-homoserine from L-homoserine
Step 1 of 1: homoserine O-acetyltransferase (EC 2.3.1.31). Genes: metA (CLORY_38890, A0A1V4ID54)
  L-homoserine + acetyl-CoA = O-acetyl-L-homoserine + CoA [RHEA:13701]
